Organism: Lentzea guizhouensis. Proteins placed by automatic annotation (unreviewed entries).

Other members. Genes: BBK82_22770 (A0A1B2HL83), BBK82_25430 (A0A1B2HMI8)

Pathway: phospholipid metabolism (lipid metabolism) in Lentzea guizhouensis.
